Organism: Sphingobium cloacae. Proteins placed by automatic annotation (unreviewed entries).

Other members. Genes: SCLO_1016220 (A0A1E1F2H8)

Pathway: osmoregulated periplasmic glucan (OPG) biosynthesis (glycan metabolism) in Sphingobium cloacae.
